MapMan bin: DNA damage response > DNA damage sensing and signalling > DNA damage checkpoint activation
Species: Daucus carota
Database: MapMan bin assignment (PLAZA 5.0)
Identifier: 14.1.3
Parent bin: DNA damage response > DNA damage sensing and signalling
Child terms with annotated genes: DNA damage response > DNA damage sensing and signalling > DNA damage checkpoint activation > ATR-ATRIP DNA damage sensor complex (2); DNA damage response > DNA damage sensing and signalling > DNA damage checkpoint activation > 9-1-1 DNA damage sensor complex (5); DNA damage response > DNA damage sensing and signalling > DNA damage checkpoint activation > 9-1-1 complex recruiting factor (RAD17) (1); DNA damage response > DNA damage sensing and signalling > DNA damage checkpoint activation > checkpoint activation factor (MEI1) (1)

DNA damage response > DNA damage sensing and signalling > DNA damage checkpoint activation > ATR-ATRIP DNA damage sensor complex (2):
DCAR_008203, DCAR_022421

DNA damage response > DNA damage sensing and signalling > DNA damage checkpoint activation > 9-1-1 DNA damage sensor complex (5):
- DCAR_021353
- DCAR_032083
- DCAR_003352
- DCAR_023086
- DCAR_021700

DNA damage response > DNA damage sensing and signalling > DNA damage checkpoint activation > 9-1-1 complex recruiting factor (RAD17) (1):
- DCAR_014038

DNA damage response > DNA damage sensing and signalling > DNA damage checkpoint activation > checkpoint activation factor (MEI1) (1):
DCAR_003586
